Organism: Chondrus crispus
Source: MapMan bin assignment (Mercator4 X4, Ensembl Plants 39)

Genes assigned to this bin (1):
- rpl2 (50S ribosomal protein L2)

MapMan bin: Protein biosynthesis > organelle translation machineries > plastidial ribosome > large subunit proteome > psRPL2 component
Identifier: 17.6.2.1.2
Parent bin: Protein biosynthesis > organelle translation machineries > plastidial ribosome > large subunit proteome
